resveratrol biosynthesis

Organism: Musa balbisiana
Source: MbalbisianaCyc enzyme list, placed on PMN pathways by enzyme name (computationally predicted pathway/genome database)

Reaction steps:
1. 2 H+ + (E)-4-coumaroyl-CoA + H2O + 3 malonyl-CoA => 4 coenzyme A + 3 CO2 + p-coumaroyltriacetate (EC 2.3.1; RXN-7577)
   no enzyme is linked to this step in the database
2. H+ + (E)-4-coumaroyl-CoA + 2 malonyl-CoA => bis-noryangonin + 3 coenzyme A + 2 CO2 (EC 2.3.1; RXN-7575)
   enzyme: bis-noryangonin synthase, encoded by ITC1587_BCHR5_G13602
3. 3 H+ + (E)-4-coumaroyl-CoA + 3 malonyl-CoA => trans-resveratrol + 4 coenzyme A + 4 CO2 (EC 2.3.1.95; RXN-87)
   no enzyme is linked to this step in the database
4. p-coumaroyltriacetate => p-coumaroyltriacetic acid lactone + H2O (RXN-7578; spontaneous)
   follows step 1

Genes (1): ITC1587_BCHR5_G13602

Identifier: PWY-84
Pathway class: Stilbene Biosynthesis; Stilbene Phytoalexin Biosynthesis
Linked pathways: (E)-4-coumaroyl-CoA -> phenylpropanoid biosynthesis
Evidence in the reference record: computational

Summary (from the reference record of this pathway):
General background: Resveratrol (3,5,4'-trihydroxystilbene) is the major polyphenol produced in a restricted number of plant genera with Vitis, Arachis and Pinus as the prime representatives where it is formed as a general response to biotic and abiotic stress. Resveratrol has been recognized as a stilbene-type phytoalexin [PMID 8421520] [PMID 9127691] and represents a parent compound of a family of molecules such as glucosides (e.g. piceid) [PMID 12697026], methylated derivatives (e.g. pterostilbene) and oligomers (α-viniferin, ε-viniferin) [PMID 10552833] with some of them expressing a higher fungicide toxicity than resveratrol itself. The enzyme, stilbene synthase (STS), catalyzing the formation of either resveratrol from p-coumaryl-CoA and/or pinosylvin (pinosylvin metabolism) from cinnamoyl-CoA belongs to the plant specific polyketide synthases and is closely related to the chalcone synthase(s) (CHS) [PMID 2033084] [PMID 8083886]. However, and although both enzymes use the same condensation mechanism up to the tetraketide intermediate the ring closure is different leading to resveratrol via a aldol-type cyclization and decarboxylation (STS) and to naringenin chalcone by means of a Claisen-type cyclization (CHS) [PMID 11432743]. While chalcone synthase is present in most higher plants stilbene synthase has a much more resticted distribution in the plant kingdom. It has been demonstrated that CHS and STS share a high similarity on the DNA and protein level [PMID 2450022] and that the enzyme(s) activity and specificity can be altered by just a few changes on the nucleotide level [PMID 2200709] [PMID 2033084] [PMID 1400374] [PMID 8083886]. Stilbenes have been shown to possess a number of attributes that makes them a desirable compound class for genetic engineering. The introduction of stilbene synthase to plant species devoid of this enzymes leads to the formation of resveratrol [PMID 2103451] and its 3-O-glucosid (piceid) [PMID 8421520], at the same time diminishing the content of the antinutritive sinapate esters in Brassica napus [PMID 16160820] (sinapate ester biosynthesis) or enhancing the tolerance against the grapevine mold Botrytis cinera [PMID 11432907]. The often observed glucosylation of resveratrol has been discussed as protective measure to prevent molecules from enzymic oxidation and therefore extending the half-life of these compounds in the cell [PMID 12697026]. The increase or introduction of resveratrol and its derivatives in plants is highly beneficial for the human diet since stilbenes have been demonstrated to have cardioprotective effects and anticancer properties [PMID 15517885] [PMID 9127691]. About the pathway: Resveratrol is synthesized from p-coumaroyl-CoA and 3 molecules of malonyl-CoA. The enzyme stilbene (or resveratrol) synthase is not very specific and can also accept other CoA esters, aliphatic as well as aromatic ones as primers for poylyketide synthesis including substrates not being present in plants [PMID 12620343] [PMID 11432743]. It is therefore considered as one of the major generators of carbon skeleton diversity in natural products. A common observation for this type of reactions is the occurrence of derailment products such as bis-noryangonin and p-coumaroyltriacetic acid lactone. The formation of bis-noryangonin has been detected in most stilbene synthase catalyzed reactions [PMID 12620343] [PMID 11432743] and has been described as an artificial bye-product of the chalcone/stilbene synthase reaction after the addition of 2 malonyl-CoA [PMID 1155951]. However, the enzyme responsible for the catalysis of bisnoryangonin, i.e. styrylpyrone synthase has been partially purified from Equisetum arvense and demonstrated to be different from chalcone oder stilbene synthase. The enzyme also accepts with lower efficiency caffeoyl-CoA which leads to the formation of hispidin (hispidin) representing another styrylpyrone detected in this more primitive gametophyte. The formation of p-coumaroyltriacetic acid lactone is catalyzed by a novel enzyme distinct from stilbene synthase [PMID 10469148]. The enzyme converts p-coumaryl-CoA and 3 molecules of malonyl-CoA to a novel pyrone, a linear tetraketide which has been elongated but not cyclized, i.e. p-coumaroyltriacetate. The final cyclization to p-coumaryltriacetic acid lactone occurs spontaneously.
